# Arginine and proline metabolism - Solanum lycopersicum (tomato)
KEGG pathway sly00330
Organism: Solanum lycopersicum (tomato) (Eukaryotes > Plants > Eudicots > Nightshade family)
The steps and any description are KEGG's general ones. This genome's genes are matched to them by orthology.
Class: Metabolism > Amino acid metabolism

Proline metabolism (module M00972, complete in this genome)
Step 1: L-Ornithine <=> L-Glutamate 5-semialdehyde. L-Ornithine + 2-Oxoglutarate <=> L-Glutamate 5-semialdehyde + L-Glutamate (R00667, EC 2.6.1.13). Catalysed by ornithine--oxo-acid transaminase: OAT (778331).
Step 2: L-Glutamate 5-semialdehyde <=> (S)-1-Pyrroline-5-carboxylate. L-Glutamate 5-semialdehyde <=> (S)-1-Pyrroline-5-carboxylate + H2O (R03314). Non-enzymatic.
Step 3: (S)-1-Pyrroline-5-carboxylate <=> L-Proline. L-Proline + NAD+ <=> (S)-1-Pyrroline-5-carboxylate + NADH + H+ (R01248, EC 1.5.1.2). Catalysed by pyrroline-5-carboxylate reductase: 101261090. Alternatively: L-Proline + NADP+ <=> (S)-1-Pyrroline-5-carboxylate + NADPH + H+ (R01251, EC 1.5.1.2). Catalysed by pyrroline-5-carboxylate reductase: 101261090.
Step 4: L-Proline => (S)-1-Pyrroline-5-carboxylate. L-Proline + Quinone <=> (S)-1-Pyrroline-5-carboxylate + Hydroquinone (R01253, EC 1.5.5.2). Catalysed by proline dehydrogenase: 101268445, PDH (778202).

Proline biosynthesis, glutamate => proline (module M00015, complete in this genome)
Step 1: L-Glutamate => L-Glutamyl 5-phosphate. ATP + L-Glutamate <=> ADP + L-Glutamyl 5-phosphate (R00239, EC 2.7.2.11). Catalysed by delta-1-pyrroline-5-carboxylate synthetase: PRO2 (544281), 101244293.
Step 2: L-Glutamyl 5-phosphate => L-Glutamate 5-semialdehyde. L-Glutamate 5-semialdehyde + Orthophosphate + NADP+ <=> L-Glutamyl 5-phosphate + NADPH + H+ (R03313, EC 1.2.1.41). Catalysed by delta-1-pyrroline-5-carboxylate synthetase: PRO2, 101244293.
Step 3: L-Glutamate 5-semialdehyde <=> (S)-1-Pyrroline-5-carboxylate. L-Glutamate 5-semialdehyde <=> (S)-1-Pyrroline-5-carboxylate + H2O (R03314). Non-enzymatic.
Step 4: (S)-1-Pyrroline-5-carboxylate <=> L-Proline. Reaction R01251 (101261090), as in step 3 of module M00972.

Polyamine biosynthesis, arginine => ornithine => putrescine (module M00134, complete in this genome)
Step 1: L-Arginine => L-Ornithine. L-Arginine + H2O <=> L-Ornithine + Urea (R00551, EC 3.5.3.1). Catalysed by arginase: ARG2 (544271), ARG1 (543944).
Step 2: L-Ornithine => Putrescine. L-Ornithine <=> Putrescine + CO2 (R00670, EC 4.1.1.17). Catalysed by ornithine decarboxylase: ODC (544209), 101255673, 101265415.

Polyamine biosynthesis, arginine => agmatine => putrescine => spermidine (module M00133, partly present)
Step 1: L-Arginine => Agmatine. L-Arginine <=> Agmatine + CO2 (R00566, EC 4.1.1.19). Catalysed by arginine decarboxylase: adc1 (543807), ADC (543960).
Step 2: Agmatine => Putrescine. Reaction R01157. No gene is listed for this step.
Step 3: New starting compound: S-Adenosyl-L-methionine => S-Adenosylmethioninamine. S-Adenosyl-L-methionine + H+ <=> S-Adenosylmethioninamine + CO2 (R00178, EC 4.1.1.50). Catalysed by S-adenosylmethionine decarboxylase: 101265860, 101260400, SAMDC (100134880), 101262142, 101265343.
Step 4: S-Adenosylmethioninamine + Putrescine => Spermidine. S-Adenosylmethioninamine + Putrescine <=> 5'-Methylthioadenosine + Spermidine (R01920, EC 2.5.1.16). Catalysed by spermidine synthase: 101263807, 101247725, SPDSY (544177), SPM1 (543894).

Further reactions
  N4-Acetylaminobutanal => 4-Acetamidobutanoate. N4-Acetylaminobutanal + NAD+ + H2O <=> 4-Acetamidobutanoate + NADH + H+ (R05050, EC 1.2.1.3). Catalysed by aldehyde dehydrogenase (NAD+): 104645747, 101247085, ALDH2B7a (101250104), ALD3H1 (101262822), ADH3F1a (101267634), 101250474, ADH2B7d (101254485), 101257095, 112940646; aldehyde dehydrogenase family 7 member A1: 101252968.
  L-Glutamate 5-semialdehyde => L-Glutamate. L-Glutamate 5-semialdehyde + NADP+ + H2O <=> L-Glutamate + NADPH + H+ (R13148, EC 1.2.1.88). Catalysed by 1-pyrroline-5-carboxylate dehydrogenase: ADH12A1 (101250515).
  L-Arginine => N(omega)-Hydroxyarginine. L-Arginine + Oxygen + NADPH + H+ <=> N(omega)-Hydroxyarginine + NADP+ + H2O (R00558, EC 1.14.13.39). Catalysed by nitric oxide-associated protein 1, plant: 778272.
  N(omega)-Hydroxyarginine => Nitric oxide. NADPH + 2 N(omega)-Hydroxyarginine + 2 Oxygen + H+ <=> NADP+ + 2 Nitric oxide + 2 L-Citrulline + 2 H2O (R00111, EC 1.14.13.39). Catalysed by nitric oxide-associated protein 1, plant: 778272.
  4-Guanidinobutanamide => 4-Guanidinobutanoate. 4-Guanidinobutanamide + H2O <=> 4-Guanidinobutanoate + Ammonia (R03180, EC 3.5.1.4). Catalysed by amidase: 109119323, 101255659, 101257218, 104644402.
  Agmatine => N-Carbamoylputrescine. Agmatine + H2O <=> N-Carbamoylputrescine + Ammonia (R01416, EC 3.5.3.12). Catalysed by agmatine deiminase: 101267493.
  N-Carbamoylputrescine => Putrescine. N-Carbamoylputrescine + H2O <=> Putrescine + CO2 + Ammonia (R01152, EC 3.5.1.53). Catalysed by N-carbamoylputrescine amidase: CPA (544141).
  4-Aminobutyraldehyde => 4-Aminobutanoate. 4-Aminobutyraldehyde + NADP+ + H2O <=> 4-Aminobutanoate + NADPH + H+ (R01986, EC 1.2.1.3). Catalysed by aldehyde dehydrogenase (NAD+): 104645747, 101247085, ALDH2B7a, ALD3H1, ADH3F1a, 101250474, ADH2B7d, 101257095, 112940646; aldehyde dehydrogenase family 7 member A1: 101252968.
  4-Aminobutyraldehyde => 4-Aminobutanoate. 4-Aminobutyraldehyde + NAD+ + H2O <=> 4-Aminobutanoate + NADH + H+ (R02549, EC 1.2.1.3). Catalysed by aldehyde dehydrogenase (NAD+): 104645747, 101247085, ALDH2B7a, ALD3H1, ADH3F1a, 101250474, ADH2B7d, 101257095, 112940646; aldehyde dehydrogenase family 7 member A1: 101252968.
  Spermidine => 4-Aminobutyraldehyde. Spermidine + Oxygen + H2O <=> 1,3-Diaminopropane + 4-Aminobutyraldehyde + Hydrogen peroxide (R01914, EC 1.5.3.14). Catalysed by polyamine oxidase: 101253022.
  Spermine => Spermidine. Spermine + Oxygen + H2O <=> Spermidine + 3-Aminopropanal + Hydrogen peroxide (R09076, EC 1.5.3.16, 1.5.3.17). Catalysed by spermine oxidase: 101249640, 101266198, 101244015; polyamine oxidase: 101253022; polyamine oxidase: 101264170, 101252005, 101258232, 101260014.
  Spermidine => Putrescine. Spermidine + Oxygen + H2O <=> Putrescine + 3-Aminopropanal + Hydrogen peroxide (R09077, EC 1.5.3.17). Catalysed by polyamine oxidase: 101264170, 101252005, 101258232, 101260014.
  L-Glutamate 5-semialdehyde => L-Glutamate. L-Glutamate 5-semialdehyde + NAD+ + H2O <=> L-Glutamate + NADH + H+ (R00245, EC 1.2.1.88). Catalysed by 1-pyrroline-5-carboxylate dehydrogenase: ADH12A1.
  (S)-1-Pyrroline-5-carboxylate => L-Glutamate. (S)-1-Pyrroline-5-carboxylate + NAD+ + 2 H2O <=> L-Glutamate + NADH + H+ (R00707, EC 1.2.1.88). Catalysed by 1-pyrroline-5-carboxylate dehydrogenase: ADH12A1.
  L-Proline => Hydroxyproline. L-Proline + 2-Oxoglutarate + Oxygen <=> Hydroxyproline + Succinate + CO2 (R01252, EC 1.14.11.2). Catalysed by prolyl 4-hydroxylase: 101244118, 101262682, 101254254, 101267095, 101246711, 101259696, 101255367, 101249044, 101245118, 101244153, 101265933.
  L-1-Pyrroline-3-hydroxy-5-carboxylate => Hydroxyproline. Hydroxyproline + NAD+ <=> L-1-Pyrroline-3-hydroxy-5-carboxylate + NADH + H+ (R03291, EC 1.5.1.2). Catalysed by pyrroline-5-carboxylate reductase: 101261090.
  L-1-Pyrroline-3-hydroxy-5-carboxylate => Hydroxyproline. Hydroxyproline + NADP+ <=> L-1-Pyrroline-3-hydroxy-5-carboxylate + NADPH + H+ (R03293, EC 1.5.1.2). Catalysed by pyrroline-5-carboxylate reductase: 101261090.
  L-4-Hydroxyglutamate semialdehyde => L-erythro-4-Hydroxyglutamate. L-erythro-4-Hydroxyglutamate + NADH + H+ <=> L-4-Hydroxyglutamate semialdehyde + NAD+ + H2O (R05051, EC 1.2.1.88). Catalysed by 1-pyrroline-5-carboxylate dehydrogenase: ADH12A1.
  L-erythro-4-Hydroxyglutamate => (4R)-4-Hydroxy-2-oxoglutarate. L-erythro-4-Hydroxyglutamate + 2-Oxoglutarate <=> (4R)-4-Hydroxy-2-oxoglutarate + L-Glutamate (R05052, EC 2.6.1.1). Catalysed by aspartate aminotransferase, chloroplastic: 101261642; aspartate aminotransferase, cytoplasmic: 101244012, 101260072; aspartate aminotransferase, mitochondrial: 101264873, 101244094.
  L-1-Pyrroline-3-hydroxy-5-carboxylate => L-erythro-4-Hydroxyglutamate. L-1-Pyrroline-3-hydroxy-5-carboxylate + NAD+ + 2 H2O <=> L-erythro-4-Hydroxyglutamate + NADH + H+ (R04444, EC 1.2.1.88). Catalysed by 1-pyrroline-5-carboxylate dehydrogenase: ADH12A1.
  L-1-Pyrroline-3-hydroxy-5-carboxylate => L-erythro-4-Hydroxyglutamate. L-1-Pyrroline-3-hydroxy-5-carboxylate + NADP+ + 2 H2O <=> L-erythro-4-Hydroxyglutamate + NADPH + H+ (R04445, EC 1.2.1.88). Catalysed by 1-pyrroline-5-carboxylate dehydrogenase: ADH12A1.
  Peptide => L-Proline. Peptide + H2O <=> L-Proline + Peptide (R00135, EC 3.4.11.5). Catalysed by proline iminopeptidase: 101246987.

Modules complete in this genome
  Polyamine biosynthesis, arginine => ornithine => putrescine (M00134)
  Proline biosynthesis, glutamate => proline (M00015)
  Proline degradation, proline => glutamate (M00970)
  Proline metabolism (M00972)
